Pathway: Cobalamin transport and metabolism - Loa loa (eye worm)
KEGG pathway loa04980
Organism: Loa loa (eye worm) (Eukaryotes > Animals > other Ecdysozoa > Nematodes)
Genes are placed on KEGG's reference pathway by orthology. The organism may not use every step.
Class: Organismal Systems > Digestive system

[Interactions and regulation (reference wiring, genes placed by orthology)]
* [Methionine synthase]-cob(II)alamin activates LOAG_00690 [MTRR] by binding.

[Genes]
* LOAG_08833: hypothetical protein [K05678; EC 7.6.2.8]
* (ALD),: member 1 [EC:7.6.2.4]
* LOAG_00690: FAD binding domain-containing protein [K00597; EC 1.16.1.8]
* LOAG_17997: kelch domain-containing protein family protein [K14966]
* LOAG_01338: thioredoxin peroxidase 2 [K13279; EC 1.11.1.24]
